A KEGG organism pathway
Organism: Dinoponera quadriceps (Eukaryotes > Animals > Insects > Hymenoptera)
Genes are placed on KEGG's reference pathway by orthology. The organism may not use every step.

Interactions and regulation (reference wiring, genes placed by orthology):
- ds/106741123 [DCHS1_2] indirectly activates the complex of kibra + Mer.
- ft indirectly activates the complex of kibra + Mer.
- kibra indirectly activates the complex of 106752399 [SAV1] + hpo.
- Rassf inhibits hpo.
- hpo activates wts and mats by phosphorylation.
- wts inhibits yki by phosphorylation.
- jub inhibits 106752399 [SAV1] and wts.
- yki binds scalloped.
- ds/106741123 [DCHS1_2] indirectly activates the complex of kibra + Mer + 106751931 [EX].
- ft indirectly activates the complex of kibra + Mer + 106751931 [EX].
- kibra indirectly activates the complex of 106752399 [SAV1] + hpo.
- wts inhibits yki.

Genes:
- 106741123: protein dachsous-like [K16507]
- ds (106741125): protein dachsous [K16507]
- ft (106747787): cadherin-related tumor suppressor [K16669]
- Mer (106751593): merlin isoform X1 [K16684]
- kibra (106751589): protein kibra [K16685]
- hpo (106744926): serine/threonine-protein kinase 3 isoform X1 [K04412]
- 106752399: scaffold protein salvador-like isoform X3 [K16686]
- wts (106741181): serine/threonine-protein kinase Warts [K08791; EC 2.7.11.1]
- mats (106746107): MOB kinase activator-like 1 isoform X1 [K06685]
- jub (106743918): LIM domain-containing protein jub isoform X1 [K16682]
- yki (106748341): transcriptional coactivator YAP1 [K16687]
- scalloped (106748451): transcriptional enhancer factor TEF-1 isoform X1 [K09448]
- 106751931: protein expanded [K16683]
- Rassf (106750676): uncharacterized protein LOC106750676 isoform X1 [K09851]
- 106750909: uncharacterized protein LOC106750909 isoform X1 [K02218; EC 2.7.11.1]

This pathway is Hippo signaling pathway - multiple species - Dinoponera quadriceps.
KEGG pathway dqu04392
Class: Environmental Information Processing > Signal transduction

Hippo signaling pathways control diverse aspects of cell proliferation, survival, and morphogenesis in eukaryotes. The core organization of these networks is conserved over a billion years of evolution, with related forms described in animals and fungi. In Drosophila and mammals, Hippo/MST co-operate with Mats/Mob1 and Salvador/WW45 to activate Warts/LATS, which negatively regulates Yorkie/YAP. Yorkie/YAP interact with Scalloped/TEAD to promote gene transcriptions and control organ size through the balance between cell proliferation and apoptosis. In C. elegans, WTS-1 YAP-1 EGL-44 axis is conserved and regulates thermotolerance and healthy lifespan. In S. cerevisiae, the LATS-related Dbf2 or Dbf20 kinase in complex with Mob1 controls mitotic exit and cytokinesis, and the Hippo/MST family of kinases, STE-20, modulates Tec1, the putative yeast TEAD ortholog.
